Pathway: Virion - Herpesvirus - Trichechus manatus latirostris (Florida manatee)
KEGG pathway tmu03266
Organism: Trichechus manatus latirostris (Florida manatee) (Eukaryotes > Animals > Mammals > other Eutheria)
Projected from a reference pathway through KEGG orthologs, so not all of it need apply to this organism.
Class: Genetic Information Processing > Information processing in viruses

[Genes]
  IDE (101340940): insulin-degrading enzyme isoform X1 [K01408; EC 3.4.24.56]
  TNFRSF14 (101359570): tumor necrosis factor receptor superfamily member 14 [K05152]
  NECTIN1 (101340491): poliovirus receptor-related protein 1 [K06081]
  ITGA5 (101340808): integrin alpha-5 [K06484]
  ITGB3 (101359355): integrin beta-3 [K06493]
  NECTIN2 (101349417): poliovirus receptor-related protein 2 [K06531]
  IGF2R (101341440): cation-independent mannose-6-phosphate receptor [K06564]
  PILRA (101361300): paired immunoglobulin-like type 2 receptor [K15411]
